Pathway: Nicotinate and nicotinamide metabolism - Psychrobacillus sp. AK 1817
KEGG pathway psyh00760
Organism: Psychrobacillus sp. AK 1817 (Prokaryotes > Bacteria > Bacilli > Psychrobacillus)
Projected from a reference pathway through KEGG orthologs, so not all of it need apply to this organism.
Class: Metabolism > Metabolism of cofactors and vitamins

Reactions
  Nicotinate D-ribonucleotide <=> Deamino-NAD+. ATP + Nicotinate D-ribonucleotide <=> Diphosphate + Deamino-NAD+ (R03005, EC 2.7.7.1, 2.7.7.18). Catalysed by nicotinate-nucleotide adenylyltransferase: D0S48_00610, nadD (D0S48_04855); HTH-type transcriptional regulator, transcriptional repressor of NAD biosynthesis genes: nadR (D0S48_17620).
  Deamino-NAD+ => NAD+. ATP + Deamino-NAD+ + Ammonia <=> AMP + Diphosphate + NAD+ (R00189, EC 6.3.1.5). Catalysed by NAD+ synthase: D0S48_16135.
  Nicotinate D-ribonucleotide <=> Nicotinate. Nicotinate D-ribonucleotide + Diphosphate + ADP + Orthophosphate <=> Nicotinate + 5-Phospho-alpha-D-ribose 1-diphosphate + ATP + H2O + H+ (R01724, EC 6.3.4.21). Catalysed by nicotinate phosphoribosyltransferase: D0S48_04860, D0S48_16130.
  Nicotinate D-ribonucleoside <=> Nicotinate. Nicotinate D-ribonucleoside + Orthophosphate <=> Nicotinate + alpha-D-Ribose 1-phosphate + H+ (R02295, EC 2.4.2.1). Catalysed by purine-nucleoside phosphorylase: deoD (D0S48_02990).
  Nicotinamide D-ribonucleotide <=> NAD+. ATP + Nicotinamide D-ribonucleotide <=> Diphosphate + NAD+ (R00137, EC 2.7.7.1, 2.7.7.18). Catalysed by nicotinate-nucleotide adenylyltransferase: D0S48_00610, nadD; HTH-type transcriptional regulator, transcriptional repressor of NAD biosynthesis genes: nadR.
  NAD+ => NADP+. ATP + NAD+ <=> ADP + NADP+ (R00104, EC 2.7.1.23). Catalysed by NAD+ kinase: D0S48_06705, D0S48_19750.
  Nicotinamide-beta-riboside <=> Nicotinamide. Nicotinamide-beta-riboside + Orthophosphate <=> Nicotinamide + alpha-D-Ribose 1-phosphate (R02294, EC 2.4.2.1). Catalysed by purine-nucleoside phosphorylase: deoD.
  Nicotinamide-beta-riboside => Nicotinamide D-ribonucleotide. ATP + Nicotinamide-beta-riboside <=> ADP + Nicotinamide D-ribonucleotide (R02324, EC 2.7.1.22). Catalysed by HTH-type transcriptional regulator, transcriptional repressor of NAD biosynthesis genes: nadR.
